Vitamin B6 metabolism in Cenarchaeum symbiosum (strain A)
Subsystem of Path2Models BMID000000141317, a genome-scale metabolic model of Cenarchaeum symbiosum (strain A). It holds 2 reactions and 4 genes.
The model assigns no subsystems; reactions are grouped by the KEGG pathway of their KEGG reaction, so a group may be only a fragment of its pathway. Arrows are two-way because the pipeline did not curate directions.

reaction | equation | compartment | EC | gene rule | PMID
Pyridoxal 5-phosphate synthase | H(+) + pyridoxal 5'-phosphate + 3 H2O + L-glutamate + phosphate ⇌ D-ribulose 5-phosphate(2-) + L-glutamine zwitterion + D-glyceraldehyde 3-phosphate | intracellular | 4.3.3.6 | CENSYa_0065 or CENSYa_0066 | -
O-Phospho-4-hydroxy-L-threonine phospho-lyase (adding water) | H2O + 4-(phosphonooxy)-L-threonine ⇌ 4-hydroxy-L-threonine + phosphate | intracellular | 4.2.3.1 | CENSYa_0532 or CENSYa_2045 | -

Genes: CENSYa_0065, CENSYa_0066, CENSYa_0532, CENSYa_2045